XMP biosynthesis via de novo pathway in Crucibulum laeve

Class: Purine metabolism. Proteins placed by automatic annotation (unreviewed entries).

Sub-pathway: XMP from IMP
Step 1 of 1: IMP dehydrogenase (EC 1.1.1.205). Genes: BDQ12DRAFT_685074 (A0A5C3LZY4)
  IMP + NAD(+) + H2O = XMP + NADH + H(+) [RHEA:11708]
